Organism: Secale cereale
Source: MapMan bin assignment (PLAZA 5.0)

Indole-3-pyruvic acid (IPyA) pathway (36):
GWHGASIY003015, GWHGASIY022047, GWHGASIY022571, GWHGASIY011980, GWHGASIY015341, GWHGASIY003628, GWHGASIY010538, GWHGASIY043154, GWHGASIY022043, GWHGASIY011982, GWHGASIY022044, GWHGASIY007073, GWHGASIY022038, GWHGASIY022054, GWHGASIY011979, GWHGASIY011983, GWHGASIY003010, GWHGASIY015873, GWHGASIY014423, GWHGASIY022061, GWHGASIY042148, GWHGASIY011984, GWHGASIY037827, GWHGASIY036762, GWHGASIY028412,
GWHGASIY022055, GWHGASIY036766, GWHGASIY022059, GWHGASIY026241, GWHGASIY001487, GWHGASIY013475, GWHGASIY011985, GWHGASIY025032, GWHGASIY022373, GWHGASIY014635, GWHGASIY022039

Indole-3-acetamide (IAM) pathway (1):
GWHGASIY012184

MapMan bin: Phytohormone action > auxin > biosynthesis
Identifier: 11.2.1
Parent bin: Phytohormone action > auxin
Child terms with annotated genes: Phytohormone action > auxin > biosynthesis > indole-3-pyruvic acid (IPyA) pathway (36); Phytohormone action > auxin > biosynthesis > indole-3-acetamide (IAM) pathway (1)
